Organism: Delftia lacustris. Proteins placed by automatic annotation (unreviewed entries).

Sub-pathway: D-alanine from L-alanine
Step 1 of 1: alanine racemase (EC 5.1.1.1). Genes: alr (I6G47_23830, A0A1H3PRY3)
  L-alanine = D-alanine [RHEA:20249]

Pathway: D-alanine biosynthesis (amino-acid biosynthesis) in Delftia lacustris.
